Chlorocyclohexane and chlorobenzene degradation - Sphingomonas alpina
KEGG pathway spap00361
Organism: Sphingomonas alpina (Prokaryotes > Bacteria > Alphaproteobacteria > Sphingomonas)
The steps and any description are KEGG's general ones. This genome's genes are matched to them by orthology.
Class: Metabolism > Xenobiotics biodegradation and metabolism

[Reactions]
* 1,3,4,6-Tetrachloro-1,4-cyclohexadiene => 2,4,5-Trichloro-2,5-cyclohexadiene-1-ol. 1,3,4,6-Tetrachloro-1,4-cyclohexadiene + H2O <=> 2,4,5-Trichloro-2,5-cyclohexadiene-1-ol + Hydrochloric acid (R05369, EC 3.8.1.5). Catalysed by haloalkane dehalogenase: H3Z74_04025, H3Z74_11880, H3Z74_20070.
* 2,4,5-Trichloro-2,5-cyclohexadiene-1-ol => 2,5-Dichloro-2,5-cyclohexadiene-1,4-diol. 2,4,5-Trichloro-2,5-cyclohexadiene-1-ol + H2O <=> 2,5-Dichloro-2,5-cyclohexadiene-1,4-diol + Hydrochloric acid (R05370, EC 3.8.1.5). Catalysed by haloalkane dehalogenase: H3Z74_04025, H3Z74_11880, H3Z74_20070.
* 2,5-Dichloro-carboxymethylenebut-2-en-4-olide => 2,5-Dichloro-4-oxohex-2-enedioate. 2,5-Dichloro-carboxymethylenebut-2-en-4-olide + H2O <=> 2,5-Dichloro-4-oxohex-2-enedioate (R06835, EC 3.1.1.45). Catalysed by carboxymethylenebutenolidase: H3Z74_20700.
* Chloroacetic acid => Glycolate. Chloroacetic acid + H2O <=> Glycolate + Hydrochloric acid (R05287, EC 3.8.1.2). Catalysed by 2-haloacid dehalogenase: H3Z74_15125.
* cis-2-Chloro-4-carboxymethylenebut-2-en-1,4-olide => 2-Chloromaleylacetate. cis-2-Chloro-4-carboxymethylenebut-2-en-1,4-olide + H2O <=> 2-Chloromaleylacetate (R05511, EC 3.1.1.45). Catalysed by carboxymethylenebutenolidase: H3Z74_20700.
* trans-4-Carboxymethylenebut-2-en-4-olide => 2-Maleylacetate. trans-4-Carboxymethylenebut-2-en-4-olide + H2O <=> 2-Maleylacetate (R06838, EC 3.1.1.45). Catalysed by carboxymethylenebutenolidase: H3Z74_20700.
* cis-4-Carboxymethylenebut-2-en-4-olide => 2-Maleylacetate. cis-4-Carboxymethylenebut-2-en-4-olide + H2O <=> 2-Maleylacetate (R03893, EC 3.1.1.45). Catalysed by carboxymethylenebutenolidase: H3Z74_20700.
* Protoanemonin => cis-Acetylacrylate. Protoanemonin + H2O <=> cis-Acetylacrylate (R05510, EC 3.1.1.45). Catalysed by carboxymethylenebutenolidase: H3Z74_20700.
* beta-1,2,3,4,5,6-Hexachlorocyclohexane => beta-2,3,4,5,6-Pentachlorocyclohexanol. beta-1,2,3,4,5,6-Hexachlorocyclohexane + H2O <=> beta-2,3,4,5,6-Pentachlorocyclohexanol + Hydrochloric acid (R07669, EC 3.8.1.5). Catalysed by haloalkane dehalogenase: H3Z74_04025, H3Z74_11880, H3Z74_20070.
* beta-2,3,4,5,6-Pentachlorocyclohexanol => beta-2,3,5,6-Tetrachloro-1,4-cyclohexanediol. beta-2,3,4,5,6-Pentachlorocyclohexanol + H2O <=> beta-2,3,5,6-Tetrachloro-1,4-cyclohexanediol + Hydrochloric acid (R07670, EC 3.8.1.5). Catalysed by haloalkane dehalogenase: H3Z74_04025, H3Z74_11880, H3Z74_20070.
* 2,3,5-Trichlorodienelactone => 2,3,5-Trichloromaleylacetate. 2,3,5-Trichlorodienelactone + H2O <=> 2,3,5-Trichloromaleylacetate (R09136, EC 3.1.1.45). Catalysed by carboxymethylenebutenolidase: H3Z74_20700.

[Compounds on the reference map, across all species]
CO2; Succinate; Catechol; Phenol; Glycolate; Hydroquinone; 2-Hydroxymuconate semialdehyde; Benzene; 4-Chlorophenol; 2-Maleylacetate; 4-Chlorocatechol; Pentachlorophenol; 2,4-Dichlorophenol; Benzene-1,2,4-triol; 3,5-Dichlorocatechol; Tetrachlorohydroquinone; 2-Chloro-cis,cis-muconate; 3-Chloro-cis,cis-muconate; 2,4-Dichlorophenoxyacetate; 2,4-Dichloro-cis,cis-muconate; cis-1,2-Dihydrobenzene-1,2-diol; cis-4-Carboxymethylenebut-2-en-4-olide; 2-Chloro-2,5-dihydro-5-oxofuran-2-acetate; cis-2-Chloro-4-carboxymethylenebut-2-en-1,4-olide; trans-2-Chloro-4-carboxymethylenebut-2-en-1,4-olide; 3-Chlorocatechol; 6-Chlorobenzene-1,2,4-triol; 2-Chloromaleylacetate; 1,2,4-Trichlorobenzene; gamma-Pentachlorocyclohexene; 1,3,4,6-Tetrachloro-1,4-cyclohexadiene; 2,4,5-Trichloro-2,5-cyclohexadiene-1-ol; 2,5-Dichloro-2,5-cyclohexadiene-1,4-diol; 2,5-Dichlorohydroquinone; Chlorohydroquinone; 2,5-Dichlorophenol; cis,cis-4-Hydroxymuconic semialdehyde; Chloroacetic acid; beta-1,2,3,4,5,6-Hexachlorocyclohexane; delta-3,4,5,6-Tetrachlorocyclohexene; Chlorobenzene; Lindane; 4-Chlorophenoxyacetate; 5-Chloro-2-hydroxymuconic semialdehyde; Protoanemonin; cis-Acetylacrylate; 1,4-Dichlorobenzene; 3,6-Dichloro-cis-1,2-dihydroxycyclohexa-3,5-diene; 3,6-Dichlorocatechol; 2,5-Dichloro-cis,cis-muconate; 2,6-Dichlorophenol; 2,6-Dichlorohydroquinone; 2,4,6-Trichlorophenol; 2,3,6-Trichlorohydroquinone; 2,4,5-Trichlorophenoxyacetic acid; 2,4,5-Trichlorophenol; 5-Chloro-1,2,4-trihydroxybenzene; 2-Hydroxy-1,4-benzoquinone; 5,6-Dichloro-1,3-cyclohexadiene; 3,4,6-Trichlorocatechol; 3,4,6-Trichloro-cis-1,2-dihydroxycyclohexa-3,5-diene; 2,3,5-Trichloro-cis,cis-muconate; 2,5-Dichloro-carboxymethylenebut-2-en-4-olide; 2,5-Dichloro-4-oxohex-2-enedioate; 2-Chloro-3-oxoadipate; 3-Chloro-cis-1,2-dihydroxycyclohexa-3,5-diene; trans-4-Carboxymethylenebut-2-en-4-olide; 2,4-Dichloroaniline; 4-Chloroaniline; beta-2,3,4,5,6-Pentachlorocyclohexanol; beta-2,3,5,6-Tetrachloro-1,4-cyclohexanediol; 3-Chloro-2-hydroxymuconic semialdehyde; 1,2,3,4-Tetrachlorobenzene; cis-Chlorobenzene dihydrodiol; Tetrachlorocatechol; Tetrachloro-cis,cis-muconate; 2,3,5-Trichlorodienelactone; 2,3,5-Trichloromaleylacetate; 2,4-Dichloro-3-oxoadipate; Chloranil; 2,6-Dichloro-p-benzoquinone; 2,5-Dichloro-p-benzoquinone; 5-Chloro-2-hydroxy-p-benzoquinone

[Related pathways]
* Citrate cycle (TCA cycle); Benzoate degradation; Glyoxylate and dicarboxylate metabolism
